L-tryptophan biosynthesis in Marinobacter zhejiangensis

Class: Amino-acid biosynthesis. Proteins placed by automatic annotation (unreviewed entries).

Sub-pathway: L-tryptophan from chorismate
Step 1 of 5: anthranilate synthase (EC 4.1.3.27). Genes: trpE (SAMN04487963_0216, A0A1I4L1V5)
  chorismate + L-glutamine = anthranilate + pyruvate + L-glutamate + H(+) [RHEA:21732]
Step 2 of 5: anthranilate phosphoribosyltransferase (EC 2.4.2.18). Genes: trpD (SAMN04487963_0218, A0A1I4L254)
  N-(5-phospho-beta-D-ribosyl)anthranilate + diphosphate = 5-phospho-alpha-D-ribose 1-diphosphate + anthranilate [RHEA:11768]
Step 3 of 5: phosphoribosylanthranilate isomerase (EC 5.3.1.24). Genes: trpF (SAMN04487963_2937, A0A1I4RT92)
  N-(5-phospho-beta-D-ribosyl)anthranilate = 1-(2-carboxyphenylamino)-1-deoxy-D-ribulose 5-phosphate [RHEA:21540]
Step 4 of 5: indole-3-glycerol-phosphate synthase (EC 4.1.1.48). Genes: trpC (SAMN04487963_0219, A0A1I4L2Q9)
  1-(2-carboxyphenylamino)-1-deoxy-D-ribulose 5-phosphate + H(+) = (1S,2R)-1-C-(indol-3-yl)glycerol 3-phosphate + CO2 + H2O [RHEA:23476]
Step 5 of 5: tryptophan synthase (EC 4.2.1.20). Genes: trpB (SAMN04487963_0704, A0A1I4LWY1), trpA (SAMN04487963_2939, A0A1I4RTK2), trpB (SAMN04487963_2938, A0A1I4RU24)
  (1S,2R)-1-C-(indol-3-yl)glycerol 3-phosphate + L-serine = D-glyceraldehyde 3-phosphate + L-tryptophan + H2O [RHEA:10532]
